Clusters of the STRING functional association network
Organism: Phoenix dactylifera

Mixed, incl. Golgi to vacuole transport, and Root cap: LOC103695811, LOC103695806, LOC103698775, LOC103706250, LOC103708909, LOC103710646, LOC103711976, LOC103716205, LOC103718582, LOC103718463, LOC103719419, LOC103720045, LOC103720311, LOC103698043, LOC113461276, LOC103705337, LOC103712713
Mixed, incl. Golgi to vacuole transport, and Cotton fibre expressed protein: LOC103706250, LOC103708909, LOC103710646, LOC103711976, LOC103716205, LOC103718463, LOC103719419, LOC103720045, LOC103720311, LOC113461276, LOC103705337, LOC103712713
Mixed, incl. Ribosomal_S19e, and Ribosomal protein S6e: LOC103706662, LOC103709249, LOC103715008, LOC103717963, LOC103721893
Oxylipin biosynthetic process, and SCP / Tpx-1 / Ag5 / PR-1 / Sc7 family of extracellular domains.: LOC103695821, LOC103697518, LOC103698112, LOC103698211, LOC103698667, LOC103698676, LOC103700822, LOC103701623, LOC103702133, LOC103703268, LOC103703283, LOC103705383, LOC103707500, LOC103708564, LOC103708655, LOC103709008, LOC103709169, LOC103709834, LOC103712270, LOC103712272, LOC103713664, LOC103713666, LOC103713663, LOC103713667, LOC103713665, LOC103713690, LOC103714742, LOC103715824, LOC103715746, LOC103719871, LOC103722241, LOC103723070, LOC103723450, LOC103723078, LOC103714448
Oxylipin biosynthetic process, and SCP / Tpx-1 / Ag5 / PR-1 / Sc7 family of extracellular domains.: LOC103697518, LOC103698112, LOC103698211, LOC103698676, LOC103700822, LOC103701623, LOC103702133, LOC103703268, LOC103703283, LOC103705383, LOC103708564, LOC103708655, LOC103709008, LOC103709169, LOC103712270, LOC103712272, LOC103713666, LOC103713663, LOC103713667, LOC103715824, LOC103715746, LOC103719871, LOC103722241, LOC103723450, LOC103714448
Oxylipin biosynthetic process: LOC103697518, LOC103698112, LOC103698211, LOC103698676, LOC103700822, LOC103701623, LOC103702133, LOC103703268, LOC103703283, LOC103705383, LOC103708564, LOC103708655, LOC103709008, LOC103709169, LOC103715824, LOC103715746, LOC103719871, LOC103722241, LOC103723450, LOC103714448
Lipoxygenase, and Animal haem peroxidase: LOC103697518, LOC103698211, LOC103698676, LOC103705383, LOC103715746, LOC103719871, LOC103723450, LOC103714448
Allene oxide synthase activity, and Allene oxide cyclase: LOC103698112, LOC103701623, LOC103703283, LOC103708655, LOC103709008, LOC103709169, LOC103715824, LOC103722241
Mixed, incl. Barwin family, and Chitin-binding: LOC103695821, LOC103698667, LOC103707500, LOC103713665, LOC103713690, LOC103714742, LOC103723070, LOC103723078
WD repeat, and Ski complex: LOC103695450, LOC103695765, LOC103696270, LOC103696308, LOC103696321, LOC103696502, LOC103697373, LOC103699858, LOC103701229, LOC103701469, LOC103702608, LOC103702856, LOC103704057, LOC103704252, LOC103706646, LOC103706953, LOC103707370, LOC103707703, LOC103707690, LOC103708801, LOC103708956, LOC103710063, LOC103711861, LOC103712326, LOC103713086, LOC103713393, LOC103713726, LOC103714691, LOC103715831, LOC103716318, LOC103716714, LOC103717803, LOC103719586, LOC103723722, LOC103709167, LOC103716258, LOC103721045, LOC103722721, LOC103698649, LOC103703910, LOC103706939, LOC103711896, LOC103713882, LOC103721567
Response to silver ion, and WD repeat: LOC103695450, LOC103695765, LOC103696270, LOC103696308, LOC103696502, LOC103697373, LOC103699858, LOC103701229, LOC103701469, LOC103702608, LOC103704057, LOC103704252, LOC103706953, LOC103707370, LOC103707703, LOC103707690, LOC103708801, LOC103710063, LOC103711861, LOC103712326, LOC103713086, LOC103713393, LOC103713726, LOC103714691, LOC103715831, LOC103716318, LOC103716714, LOC103719586, LOC103723722, LOC103709167, LOC103716258, LOC103721045, LOC103722721, LOC103698649, LOC103703910, LOC103706939, LOC103711896, LOC103713882, LOC103721567
Mixed, incl. Response to silver ion, and Regulation of wax biosynthetic process: LOC103695450, LOC103695765, LOC103696270, LOC103696502, LOC103697373, LOC103699858, LOC103701229, LOC103701469, LOC103702608, LOC103706953, LOC103707703, LOC103707690, LOC103710063, LOC103711861, LOC103713086, LOC103713393, LOC103713726, LOC103714691, LOC103715831, LOC103716318, LOC103716714, LOC103719586, LOC103723722, LOC103709167, LOC103716258, LOC103721045, LOC103722721, LOC103698649, LOC103703910, LOC103706939, LOC103711896, LOC103713882, LOC103721567
Mixed, incl. Response to silver ion, and Regulation of wax biosynthetic process: LOC103695450, LOC103695765, LOC103696502, LOC103697373, LOC103699858, LOC103701229, LOC103701469, LOC103702608, LOC103706953, LOC103707703, LOC103710063, LOC103711861, LOC103713086, LOC103713726, LOC103714691, LOC103715831, LOC103716714, LOC103723722, LOC103709167, LOC103716258, LOC103721045, LOC103722721, LOC103698649, LOC103703910, LOC103706939, LOC103711896, LOC103713882, LOC103721567
Response to silver ion, and WD repeat: LOC103695450, LOC103695765, LOC103696502, LOC103697373, LOC103701229, LOC103706953, LOC103707703, LOC103710063, LOC103711861, LOC103713086, LOC103715831, LOC103716714, LOC103709167, LOC103716258, LOC103721045, LOC103722721, LOC103698649, LOC103703910, LOC103706939, LOC103711896, LOC103721567
Mixed, incl. Response to silver ion, and Pollen germination: LOC103695450, LOC103695765, LOC103696502, LOC103701229, LOC103713086, LOC103715831, LOC103716714, LOC103709167, LOC103721045, LOC103722721, LOC103698649, LOC103703910, LOC103706939, LOC103711896, LOC103721567
Mixed, incl. Response to silver ion, and MAP2K and MAPK activation: LOC103695450, LOC103701229, LOC103713086, LOC103715831, LOC103716714, LOC103709167, LOC103721045, LOC103703910, LOC103711896, LOC103721567
Mixed, incl. Regulation of cell wall pectin metabolic process, and MAP2K and MAPK activation: LOC103701229, LOC103713086, LOC103716714, LOC103711896, LOC103721567
Mixed, incl. Regulation of cell wall pectin metabolic process, and Autophagy: LOC103697373, LOC103706953, LOC103707703, LOC103710063, LOC103711861, LOC103716258
Regulation of wax biosynthetic process, and WD repeat: LOC103699858, LOC103701469, LOC103713726, LOC103723722, LOC103713882
Mixed, incl. Universal stress protein family, and Ubiquitin-specific protease C-terminal: LOC103697221, LOC103702513, LOC103704093, LOC103706610, LOC103707246, LOC103711651, LOC103711573, LOC103711650, LOC103716542, LOC103718683, LOC103720599, LOC103722647, LOC108511030, LOC103723977, LOC113463223, LOC113460923
Mixed, incl. Universal stress protein family, and Ubiquitin-specific protease C-terminal: LOC103697221, LOC103702513, LOC103707246, LOC103711651, LOC103711573, LOC103711650, LOC103718683, LOC103720599, LOC103722647, LOC103723977
Mixed, incl. Ubiquitin-specific protease C-terminal, and Transcription-coupled nucleotide-excision repair: LOC103702513, LOC103707246, LOC103711573, LOC103718683, LOC103720599
Mixed, incl. Beta-catenin binding, and Regulation of HSF1-mediated heat shock response: LOC103696164, LOC103696264, LOC103696421, LOC103697863, LOC103698840, LOC103699294, LOC103701034, LOC103701033, LOC103702379, LOC103703099, LOC103704137, LOC103704322, LOC103705501, LOC103706196, LOC103706613, LOC103706864, LOC103707356, LOC103708780, LOC103709468, LOC103709638, LOC103710335, LOC103709954, LOC103710658, LOC103710884, LOC103711311, LOC103711152, LOC103712844, LOC103713098, LOC103714158, LOC103715926, LOC103716646, LOC103716707, LOC103717487, LOC103718473, LOC103718493, LOC103718921, LOC103718950, LOC103719926, LOC103722710, LOC103722554, LOC103723720, LOC103696735, LOC103697930, LOC108511306, LOC108511432, LOC103713893, LOC103721206, LOC103722676, LOC113461858, LOC103709635, LOC103713781, LOC113462987, LOC103716449, LOC103721559, LOC103721297
Mixed, incl. Beta-catenin binding, and Cell-cell adhesion via plasma-membrane adhesion molecules: LOC103696421, LOC103698840, LOC103701034, LOC103701033, LOC103702379, LOC103703099, LOC103705501, LOC103706613, LOC103706864, LOC103707356, LOC103708780, LOC103709638, LOC103710335, LOC103709954, LOC103711311, LOC103712844, LOC103715926, LOC103716707, LOC103718493, LOC103718950, LOC103719926, LOC103722554, LOC103723720, LOC103696735, LOC103697930, LOC108511306, LOC108511432, LOC103722676, LOC113461858, LOC103709635, LOC113462987, LOC103716449, LOC103721297
Mixed, incl. Beta-catenin binding, and Cell-cell adhesion via plasma-membrane adhesion molecules: LOC103701033, LOC103702379, LOC103703099, LOC103706613, LOC103706864, LOC103707356, LOC103708780, LOC103710335, LOC103709954, LOC103711311, LOC103712844, LOC103715926, LOC103716707, LOC103718493, LOC103718950, LOC103719926, LOC103722554, LOC103723720, LOC103696735, LOC103697930, LOC108511306, LOC108511432, LOC103722676, LOC113461858, LOC103709635, LOC113462987, LOC103716449, LOC103721297
Mixed, incl. Beta-catenin binding, and Cell-cell adhesion via plasma-membrane adhesion molecules: LOC103701033, LOC103702379, LOC103703099, LOC103706613, LOC103708780, LOC103712844, LOC103715926, LOC103718493, LOC103719926, LOC103722554, LOC103723720, LOC103697930, LOC108511306, LOC108511432, LOC103722676, LOC113461858, LOC103709635, LOC113462987, LOC103716449
Beta-catenin binding, and Regulation of HSF1-mediated heat shock response: LOC103701033, LOC103703099, LOC103706613, LOC103723720, LOC103697930, LOC108511306, LOC108511432, LOC103722676, LOC103709635, LOC113462987
Mixed, incl. Cell-cell adhesion via plasma-membrane adhesion molecules, and Developmental induction: LOC103702379, LOC103715926, LOC103718493, LOC103719926, LOC113461858, LOC103716449
Mostly uncharacterized, incl. Ribosomal_L19e, and Ribosomal protein L6e: LOC103699891, LOC103703288, LOC103704986, LOC103705376, LOC103706684, LOC103711522, LOC103714516, LOC103714960, LOC103719138, LOC103721543, LOC103721680
BES1/BZR1 plant transcription factor, N-terminal, and Regulation of HSF1-mediated heat shock response: LOC103706864, LOC103707356, LOC103709954, LOC103711311, LOC103718950
Protein phosphatase, and Zinc finger: LOC103696421, LOC103698840, LOC103701034, LOC103705501, LOC103709638
Mixed, incl. Ribosomal protein L13e, and Ribosomal protein L13: LOC103703288, LOC103704986, LOC103706684, LOC103714516, LOC103714960
Mostly uncharacterized, incl. Cytochrome c oxidase subunit VII, and Domain in FBox and BRCT domain containing plant proteins: LOC103696164, LOC103696264, LOC103697863, LOC103699294, LOC103704137, LOC103704322, LOC103706196, LOC103709468, LOC103710658, LOC103710884, LOC103711152, LOC103713098, LOC103714158, LOC103716646, LOC103717487, LOC103718473, LOC103718921, LOC103722710, LOC103713893, LOC103721206, LOC103713781, LOC103721559
Mixed, incl. Putative GTP-ase activating proteins for the small GTPase, ARF, and Nuclear Receptor transcription pathway: LOC103704322, LOC103706196, LOC103710658, LOC103710884, LOC103718473, LOC103713893, LOC103721559
Mixed, incl. Cytochrome c oxidase subunit VII, and Polyamine transport: LOC103696264, LOC103697863, LOC103704137, LOC103711152, LOC103713098, LOC103716646, LOC103717487, LOC103718921, LOC103722710, LOC103721206, LOC103713781
Mixed, incl. Cell death in response to oxidative stress, and Subtilase family: LOC103696264, LOC103697863, LOC103713098, LOC103718921, LOC103721206
Cytochrome c oxidase subunit VII, and Polyamine transport: LOC103704137, LOC103716646, LOC103717487, LOC103722710, LOC103713781
Mixed, incl. Lysine-acetylated histone binding, and Receptor Mediated Mitophagy: LOC103695930, LOC103696000, LOC103696356, LOC103701462, LOC103702250, LOC103703007, LOC103703008, LOC103704809, LOC103705563, LOC103707320, LOC103707360, LOC103707820, LOC103708068, LOC103708897, LOC103709130, LOC103711526, LOC103712436, LOC103714618, LOC103715185, LOC103715874, LOC103716340, LOC103716339, LOC103716610, LOC103717037, LOC103717110, LOC103717449, LOC103717962, LOC103720602, LOC103723542, LOC103711820, LOC103698788, LOC103700812, LOC103700905, LOC103711385, LOC103711819, LOC103721472
Mixed, incl. Receptor Mediated Mitophagy, and Lysine-acetylated histone binding: LOC103695930, LOC103696356, LOC103703007, LOC103703008, LOC103704809, LOC103707320, LOC103707360, LOC103707820, LOC103708068, LOC103708897, LOC103709130, LOC103712436, LOC103714618, LOC103715185, LOC103715874, LOC103716340, LOC103716339, LOC103716610, LOC103717037, LOC103717110, LOC103717962, LOC103720602, LOC103723542, LOC103698788, LOC103700812, LOC103700905, LOC103711385, LOC103721472
Protein kinase CK2 complex, and Regulation of morphogenesis of a branching structure: LOC103707360, LOC103707820, LOC103708068, LOC103709130, LOC103716340, LOC103716339, LOC103717037, LOC103723542, LOC103698788, LOC103700812, LOC103700905
